L-tryptophan degradation via pyruvate pathway in Pseudovibrio axinellae

Class: Amino-acid degradation. Proteins placed by automatic annotation (unreviewed entries).

Sub-pathway: indole and pyruvate from L-tryptophan
Step 1 of 1: tryptophanase (EC 4.1.99.1). Genes: tnaA (PsAD2_02823, A0A165XNQ0)
  L-tryptophan + H2O = indole + pyruvate + NH4(+) [RHEA:19553]
